Regulon: Tp57577_TGAC_v2_gene12176 targets
Species: Trifolium pratense
Database: PlantRegMap
Method: promoter scan with the factor's binding motif, no further support

Genes with the motif in their promoter (695):
IFR, Tp57577_TGAC_v2_gene10031, Tp57577_TGAC_v2_gene10042, Tp57577_TGAC_v2_gene10078, Tp57577_TGAC_v2_gene10083, Tp57577_TGAC_v2_gene10156, Tp57577_TGAC_v2_gene10220, Tp57577_TGAC_v2_gene10237, Tp57577_TGAC_v2_gene10275, Tp57577_TGAC_v2_gene10333, Tp57577_TGAC_v2_gene10379, Tp57577_TGAC_v2_gene104, Tp57577_TGAC_v2_gene10485, Tp57577_TGAC_v2_gene1057, Tp57577_TGAC_v2_gene10619, Tp57577_TGAC_v2_gene10645, Tp57577_TGAC_v2_gene10649, Tp57577_TGAC_v2_gene10651, Tp57577_TGAC_v2_gene10679, Tp57577_TGAC_v2_gene10892, Tp57577_TGAC_v2_gene10966, Tp57577_TGAC_v2_gene11007, Tp57577_TGAC_v2_gene11103, Tp57577_TGAC_v2_gene11251, Tp57577_TGAC_v2_gene11273,
Tp57577_TGAC_v2_gene11291, Tp57577_TGAC_v2_gene11326, Tp57577_TGAC_v2_gene11393, Tp57577_TGAC_v2_gene1150, Tp57577_TGAC_v2_gene11590, Tp57577_TGAC_v2_gene11683, Tp57577_TGAC_v2_gene11714, Tp57577_TGAC_v2_gene11760, Tp57577_TGAC_v2_gene1187, Tp57577_TGAC_v2_gene11889, Tp57577_TGAC_v2_gene11972, Tp57577_TGAC_v2_gene12145, Tp57577_TGAC_v2_gene12162, Tp57577_TGAC_v2_gene12163, Tp57577_TGAC_v2_gene12183, Tp57577_TGAC_v2_gene12246, Tp57577_TGAC_v2_gene12263, Tp57577_TGAC_v2_gene12294, Tp57577_TGAC_v2_gene1230, Tp57577_TGAC_v2_gene12369, Tp57577_TGAC_v2_gene1245, Tp57577_TGAC_v2_gene12587, Tp57577_TGAC_v2_gene12636, Tp57577_TGAC_v2_gene12649, Tp57577_TGAC_v2_gene12669,
Tp57577_TGAC_v2_gene1269, Tp57577_TGAC_v2_gene12698, Tp57577_TGAC_v2_gene12886, Tp57577_TGAC_v2_gene12910, Tp57577_TGAC_v2_gene13040, Tp57577_TGAC_v2_gene13077, Tp57577_TGAC_v2_gene1310, Tp57577_TGAC_v2_gene13252, Tp57577_TGAC_v2_gene13266, Tp57577_TGAC_v2_gene13268, Tp57577_TGAC_v2_gene136, Tp57577_TGAC_v2_gene13648, Tp57577_TGAC_v2_gene13666, Tp57577_TGAC_v2_gene13745, Tp57577_TGAC_v2_gene13773, Tp57577_TGAC_v2_gene13774, Tp57577_TGAC_v2_gene13945, Tp57577_TGAC_v2_gene14045, Tp57577_TGAC_v2_gene14055, Tp57577_TGAC_v2_gene1416, Tp57577_TGAC_v2_gene14231, Tp57577_TGAC_v2_gene14279, Tp57577_TGAC_v2_gene14334, Tp57577_TGAC_v2_gene14393, Tp57577_TGAC_v2_gene14394,
Tp57577_TGAC_v2_gene14399, Tp57577_TGAC_v2_gene1453, Tp57577_TGAC_v2_gene14534, Tp57577_TGAC_v2_gene14584, Tp57577_TGAC_v2_gene14604, Tp57577_TGAC_v2_gene14613, Tp57577_TGAC_v2_gene14660, Tp57577_TGAC_v2_gene14713, Tp57577_TGAC_v2_gene14857, Tp57577_TGAC_v2_gene14928, Tp57577_TGAC_v2_gene14972, Tp57577_TGAC_v2_gene14982, Tp57577_TGAC_v2_gene15125, Tp57577_TGAC_v2_gene15203, Tp57577_TGAC_v2_gene15216, Tp57577_TGAC_v2_gene15298, Tp57577_TGAC_v2_gene15335, Tp57577_TGAC_v2_gene1537, Tp57577_TGAC_v2_gene15394, Tp57577_TGAC_v2_gene15661, Tp57577_TGAC_v2_gene1570, Tp57577_TGAC_v2_gene15802, Tp57577_TGAC_v2_gene1581, Tp57577_TGAC_v2_gene15826, Tp57577_TGAC_v2_gene15859,
Tp57577_TGAC_v2_gene1589, Tp57577_TGAC_v2_gene15898, Tp57577_TGAC_v2_gene15996, Tp57577_TGAC_v2_gene16074, Tp57577_TGAC_v2_gene16102, Tp57577_TGAC_v2_gene16141, Tp57577_TGAC_v2_gene16152, Tp57577_TGAC_v2_gene1620, Tp57577_TGAC_v2_gene16205, Tp57577_TGAC_v2_gene16245, Tp57577_TGAC_v2_gene16396, Tp57577_TGAC_v2_gene1643, Tp57577_TGAC_v2_gene16555, Tp57577_TGAC_v2_gene16569, Tp57577_TGAC_v2_gene1662, Tp57577_TGAC_v2_gene16774, Tp57577_TGAC_v2_gene16802, Tp57577_TGAC_v2_gene16846, Tp57577_TGAC_v2_gene17020, Tp57577_TGAC_v2_gene17136, Tp57577_TGAC_v2_gene17186, Tp57577_TGAC_v2_gene17291, Tp57577_TGAC_v2_gene174, Tp57577_TGAC_v2_gene1748, Tp57577_TGAC_v2_gene17566,
Tp57577_TGAC_v2_gene17598, Tp57577_TGAC_v2_gene17680, Tp57577_TGAC_v2_gene17694, Tp57577_TGAC_v2_gene17710, Tp57577_TGAC_v2_gene17847, Tp57577_TGAC_v2_gene17905, Tp57577_TGAC_v2_gene17911, Tp57577_TGAC_v2_gene17975, Tp57577_TGAC_v2_gene18029, Tp57577_TGAC_v2_gene1816, Tp57577_TGAC_v2_gene18212, Tp57577_TGAC_v2_gene18263, Tp57577_TGAC_v2_gene18264, Tp57577_TGAC_v2_gene18326, Tp57577_TGAC_v2_gene18341, Tp57577_TGAC_v2_gene18439, Tp57577_TGAC_v2_gene18440, Tp57577_TGAC_v2_gene18442, Tp57577_TGAC_v2_gene1846, Tp57577_TGAC_v2_gene18491, Tp57577_TGAC_v2_gene18520, Tp57577_TGAC_v2_gene18532, Tp57577_TGAC_v2_gene1854, Tp57577_TGAC_v2_gene18563, Tp57577_TGAC_v2_gene18584,
Tp57577_TGAC_v2_gene18594, Tp57577_TGAC_v2_gene18603, Tp57577_TGAC_v2_gene18617, Tp57577_TGAC_v2_gene18715, Tp57577_TGAC_v2_gene18719, Tp57577_TGAC_v2_gene18731, Tp57577_TGAC_v2_gene18803, Tp57577_TGAC_v2_gene18844, Tp57577_TGAC_v2_gene18854, Tp57577_TGAC_v2_gene1898, Tp57577_TGAC_v2_gene18994, Tp57577_TGAC_v2_gene19012, Tp57577_TGAC_v2_gene19040, Tp57577_TGAC_v2_gene19064, Tp57577_TGAC_v2_gene19109, Tp57577_TGAC_v2_gene19145, Tp57577_TGAC_v2_gene19182, Tp57577_TGAC_v2_gene19201, Tp57577_TGAC_v2_gene19279, Tp57577_TGAC_v2_gene19289, Tp57577_TGAC_v2_gene19291, Tp57577_TGAC_v2_gene19333, Tp57577_TGAC_v2_gene19363, Tp57577_TGAC_v2_gene19379, Tp57577_TGAC_v2_gene19392,
Tp57577_TGAC_v2_gene19414, Tp57577_TGAC_v2_gene19483, Tp57577_TGAC_v2_gene19502, Tp57577_TGAC_v2_gene19509, Tp57577_TGAC_v2_gene19560, Tp57577_TGAC_v2_gene19708, Tp57577_TGAC_v2_gene19847, Tp57577_TGAC_v2_gene19916, Tp57577_TGAC_v2_gene19926, Tp57577_TGAC_v2_gene20023, Tp57577_TGAC_v2_gene20033, Tp57577_TGAC_v2_gene20035, Tp57577_TGAC_v2_gene20040, Tp57577_TGAC_v2_gene20126, Tp57577_TGAC_v2_gene20191, Tp57577_TGAC_v2_gene20257, Tp57577_TGAC_v2_gene20281, Tp57577_TGAC_v2_gene2042, Tp57577_TGAC_v2_gene20688, Tp57577_TGAC_v2_gene20747, Tp57577_TGAC_v2_gene20776, Tp57577_TGAC_v2_gene20788, Tp57577_TGAC_v2_gene20815, Tp57577_TGAC_v2_gene20816, Tp57577_TGAC_v2_gene20843,
Tp57577_TGAC_v2_gene20870, Tp57577_TGAC_v2_gene21007, Tp57577_TGAC_v2_gene21027, Tp57577_TGAC_v2_gene21163, Tp57577_TGAC_v2_gene21265, Tp57577_TGAC_v2_gene21296, Tp57577_TGAC_v2_gene21361, Tp57577_TGAC_v2_gene21404, Tp57577_TGAC_v2_gene21461, Tp57577_TGAC_v2_gene21501, Tp57577_TGAC_v2_gene21546, Tp57577_TGAC_v2_gene21557, Tp57577_TGAC_v2_gene21580, Tp57577_TGAC_v2_gene21606, Tp57577_TGAC_v2_gene21728, Tp57577_TGAC_v2_gene21759, Tp57577_TGAC_v2_gene21789, Tp57577_TGAC_v2_gene21830, Tp57577_TGAC_v2_gene21936, Tp57577_TGAC_v2_gene21970, Tp57577_TGAC_v2_gene2199, Tp57577_TGAC_v2_gene22058, Tp57577_TGAC_v2_gene2209, Tp57577_TGAC_v2_gene22275, Tp57577_TGAC_v2_gene22279,
Tp57577_TGAC_v2_gene22300, Tp57577_TGAC_v2_gene22369, Tp57577_TGAC_v2_gene22479, Tp57577_TGAC_v2_gene22509, Tp57577_TGAC_v2_gene22534, Tp57577_TGAC_v2_gene22545, Tp57577_TGAC_v2_gene22566, Tp57577_TGAC_v2_gene22637, Tp57577_TGAC_v2_gene22641, Tp57577_TGAC_v2_gene22656, Tp57577_TGAC_v2_gene22834, Tp57577_TGAC_v2_gene22844, Tp57577_TGAC_v2_gene22873, Tp57577_TGAC_v2_gene22965, Tp57577_TGAC_v2_gene23125, Tp57577_TGAC_v2_gene23333, Tp57577_TGAC_v2_gene23369, Tp57577_TGAC_v2_gene23373, Tp57577_TGAC_v2_gene23430, Tp57577_TGAC_v2_gene23463, Tp57577_TGAC_v2_gene23468, Tp57577_TGAC_v2_gene2347, Tp57577_TGAC_v2_gene23487, Tp57577_TGAC_v2_gene23510, Tp57577_TGAC_v2_gene23633,
Tp57577_TGAC_v2_gene23707, Tp57577_TGAC_v2_gene2375, Tp57577_TGAC_v2_gene23755, Tp57577_TGAC_v2_gene23767, Tp57577_TGAC_v2_gene23827, Tp57577_TGAC_v2_gene23990, Tp57577_TGAC_v2_gene24007, Tp57577_TGAC_v2_gene24055, Tp57577_TGAC_v2_gene24102, Tp57577_TGAC_v2_gene24116, Tp57577_TGAC_v2_gene24143, Tp57577_TGAC_v2_gene24149, Tp57577_TGAC_v2_gene24290, Tp57577_TGAC_v2_gene24366, Tp57577_TGAC_v2_gene24409, Tp57577_TGAC_v2_gene24415, Tp57577_TGAC_v2_gene24498, Tp57577_TGAC_v2_gene24521, Tp57577_TGAC_v2_gene24612, Tp57577_TGAC_v2_gene24640, Tp57577_TGAC_v2_gene24656, Tp57577_TGAC_v2_gene24675, Tp57577_TGAC_v2_gene24805, Tp57577_TGAC_v2_gene24938, Tp57577_TGAC_v2_gene24992,
Tp57577_TGAC_v2_gene25031, Tp57577_TGAC_v2_gene25116, Tp57577_TGAC_v2_gene25214, Tp57577_TGAC_v2_gene25258, Tp57577_TGAC_v2_gene25277, Tp57577_TGAC_v2_gene2532, Tp57577_TGAC_v2_gene25330, Tp57577_TGAC_v2_gene25406, Tp57577_TGAC_v2_gene25485, Tp57577_TGAC_v2_gene25618, Tp57577_TGAC_v2_gene25647, Tp57577_TGAC_v2_gene2569, Tp57577_TGAC_v2_gene25746, Tp57577_TGAC_v2_gene25747, Tp57577_TGAC_v2_gene25756, Tp57577_TGAC_v2_gene2577, Tp57577_TGAC_v2_gene25898, Tp57577_TGAC_v2_gene2591, Tp57577_TGAC_v2_gene26082, Tp57577_TGAC_v2_gene26132, Tp57577_TGAC_v2_gene26184, Tp57577_TGAC_v2_gene26199, Tp57577_TGAC_v2_gene26205, Tp57577_TGAC_v2_gene2627, Tp57577_TGAC_v2_gene26285,
Tp57577_TGAC_v2_gene26308, Tp57577_TGAC_v2_gene26333, Tp57577_TGAC_v2_gene26347, Tp57577_TGAC_v2_gene26356, Tp57577_TGAC_v2_gene26413, Tp57577_TGAC_v2_gene26513, Tp57577_TGAC_v2_gene26587, Tp57577_TGAC_v2_gene26690, Tp57577_TGAC_v2_gene26730, Tp57577_TGAC_v2_gene26746, Tp57577_TGAC_v2_gene26763, Tp57577_TGAC_v2_gene26798, Tp57577_TGAC_v2_gene26855, Tp57577_TGAC_v2_gene26877, Tp57577_TGAC_v2_gene26893, Tp57577_TGAC_v2_gene26967, Tp57577_TGAC_v2_gene26972, Tp57577_TGAC_v2_gene27094, Tp57577_TGAC_v2_gene27170, Tp57577_TGAC_v2_gene27188, Tp57577_TGAC_v2_gene27223, Tp57577_TGAC_v2_gene27416, Tp57577_TGAC_v2_gene27460, Tp57577_TGAC_v2_gene27482, Tp57577_TGAC_v2_gene27491,
Tp57577_TGAC_v2_gene27494, Tp57577_TGAC_v2_gene27522, Tp57577_TGAC_v2_gene27526, Tp57577_TGAC_v2_gene27562, Tp57577_TGAC_v2_gene27717, Tp57577_TGAC_v2_gene27773, Tp57577_TGAC_v2_gene2779, Tp57577_TGAC_v2_gene27808, Tp57577_TGAC_v2_gene27816, Tp57577_TGAC_v2_gene27829, Tp57577_TGAC_v2_gene27991, Tp57577_TGAC_v2_gene28019, Tp57577_TGAC_v2_gene2803, Tp57577_TGAC_v2_gene28045, Tp57577_TGAC_v2_gene28070, Tp57577_TGAC_v2_gene28074, Tp57577_TGAC_v2_gene28077, Tp57577_TGAC_v2_gene28118, Tp57577_TGAC_v2_gene28137, Tp57577_TGAC_v2_gene28176, Tp57577_TGAC_v2_gene28366, Tp57577_TGAC_v2_gene28392, Tp57577_TGAC_v2_gene28456, Tp57577_TGAC_v2_gene28514, Tp57577_TGAC_v2_gene28612,
Tp57577_TGAC_v2_gene28702, Tp57577_TGAC_v2_gene28763, Tp57577_TGAC_v2_gene28845, Tp57577_TGAC_v2_gene29000, Tp57577_TGAC_v2_gene29019, Tp57577_TGAC_v2_gene29061, Tp57577_TGAC_v2_gene29088, Tp57577_TGAC_v2_gene29122, Tp57577_TGAC_v2_gene29170, Tp57577_TGAC_v2_gene29321, Tp57577_TGAC_v2_gene2938, Tp57577_TGAC_v2_gene29430, Tp57577_TGAC_v2_gene29495, Tp57577_TGAC_v2_gene29534, Tp57577_TGAC_v2_gene29580, Tp57577_TGAC_v2_gene29582, Tp57577_TGAC_v2_gene29614, Tp57577_TGAC_v2_gene2964, Tp57577_TGAC_v2_gene29756, Tp57577_TGAC_v2_gene29758, Tp57577_TGAC_v2_gene29785, Tp57577_TGAC_v2_gene29788, Tp57577_TGAC_v2_gene29799, Tp57577_TGAC_v2_gene2986, Tp57577_TGAC_v2_gene29876,
Tp57577_TGAC_v2_gene29928, Tp57577_TGAC_v2_gene30004, Tp57577_TGAC_v2_gene30067, Tp57577_TGAC_v2_gene30073, Tp57577_TGAC_v2_gene30263, Tp57577_TGAC_v2_gene30284, Tp57577_TGAC_v2_gene30314, Tp57577_TGAC_v2_gene30398, Tp57577_TGAC_v2_gene30479, Tp57577_TGAC_v2_gene30524, Tp57577_TGAC_v2_gene30534, Tp57577_TGAC_v2_gene30584, Tp57577_TGAC_v2_gene30597, Tp57577_TGAC_v2_gene30890, Tp57577_TGAC_v2_gene30916, Tp57577_TGAC_v2_gene30971, Tp57577_TGAC_v2_gene31020, Tp57577_TGAC_v2_gene31088, Tp57577_TGAC_v2_gene31092, Tp57577_TGAC_v2_gene31269, Tp57577_TGAC_v2_gene31272, Tp57577_TGAC_v2_gene31339, Tp57577_TGAC_v2_gene31485, Tp57577_TGAC_v2_gene31525, Tp57577_TGAC_v2_gene31563,
Tp57577_TGAC_v2_gene31573, Tp57577_TGAC_v2_gene31582, Tp57577_TGAC_v2_gene31622, Tp57577_TGAC_v2_gene31706, Tp57577_TGAC_v2_gene31750, Tp57577_TGAC_v2_gene31756, Tp57577_TGAC_v2_gene31812, Tp57577_TGAC_v2_gene31852, Tp57577_TGAC_v2_gene31907, Tp57577_TGAC_v2_gene31980, Tp57577_TGAC_v2_gene32025, Tp57577_TGAC_v2_gene3209, Tp57577_TGAC_v2_gene32160, Tp57577_TGAC_v2_gene32185, Tp57577_TGAC_v2_gene32367, Tp57577_TGAC_v2_gene3249, Tp57577_TGAC_v2_gene32494, Tp57577_TGAC_v2_gene32533, Tp57577_TGAC_v2_gene32630, Tp57577_TGAC_v2_gene32636, Tp57577_TGAC_v2_gene32739, Tp57577_TGAC_v2_gene32744, Tp57577_TGAC_v2_gene32878, Tp57577_TGAC_v2_gene32886, Tp57577_TGAC_v2_gene32918,
Tp57577_TGAC_v2_gene32959, Tp57577_TGAC_v2_gene32996, Tp57577_TGAC_v2_gene32999, Tp57577_TGAC_v2_gene33036, Tp57577_TGAC_v2_gene33096, Tp57577_TGAC_v2_gene3320, Tp57577_TGAC_v2_gene33257, Tp57577_TGAC_v2_gene33300, Tp57577_TGAC_v2_gene33448, Tp57577_TGAC_v2_gene33461, Tp57577_TGAC_v2_gene33478, Tp57577_TGAC_v2_gene33510, Tp57577_TGAC_v2_gene33519, Tp57577_TGAC_v2_gene33566, Tp57577_TGAC_v2_gene33699, Tp57577_TGAC_v2_gene33848, Tp57577_TGAC_v2_gene33867, Tp57577_TGAC_v2_gene33868, Tp57577_TGAC_v2_gene33937, Tp57577_TGAC_v2_gene33960, Tp57577_TGAC_v2_gene33982, Tp57577_TGAC_v2_gene34047, Tp57577_TGAC_v2_gene34052, Tp57577_TGAC_v2_gene34054, Tp57577_TGAC_v2_gene34063,
Tp57577_TGAC_v2_gene34068, Tp57577_TGAC_v2_gene34123, Tp57577_TGAC_v2_gene34130, Tp57577_TGAC_v2_gene34336, Tp57577_TGAC_v2_gene34495, Tp57577_TGAC_v2_gene34581, Tp57577_TGAC_v2_gene34664, Tp57577_TGAC_v2_gene34850, Tp57577_TGAC_v2_gene34865, Tp57577_TGAC_v2_gene34886, Tp57577_TGAC_v2_gene34921, Tp57577_TGAC_v2_gene3496, Tp57577_TGAC_v2_gene35097, Tp57577_TGAC_v2_gene35138, Tp57577_TGAC_v2_gene3520, Tp57577_TGAC_v2_gene35200, Tp57577_TGAC_v2_gene35271, Tp57577_TGAC_v2_gene35300, Tp57577_TGAC_v2_gene35327, Tp57577_TGAC_v2_gene3546, Tp57577_TGAC_v2_gene3547, Tp57577_TGAC_v2_gene35498, Tp57577_TGAC_v2_gene35505, Tp57577_TGAC_v2_gene35520, Tp57577_TGAC_v2_gene35555,
Tp57577_TGAC_v2_gene35594, Tp57577_TGAC_v2_gene35599, Tp57577_TGAC_v2_gene35628, Tp57577_TGAC_v2_gene3564, Tp57577_TGAC_v2_gene35666, Tp57577_TGAC_v2_gene35742, Tp57577_TGAC_v2_gene35808, Tp57577_TGAC_v2_gene35819, Tp57577_TGAC_v2_gene35828, Tp57577_TGAC_v2_gene35983, Tp57577_TGAC_v2_gene36008, Tp57577_TGAC_v2_gene36282, Tp57577_TGAC_v2_gene36289, Tp57577_TGAC_v2_gene36300, Tp57577_TGAC_v2_gene36441, Tp57577_TGAC_v2_gene36608, Tp57577_TGAC_v2_gene3666, Tp57577_TGAC_v2_gene36678, Tp57577_TGAC_v2_gene36723, Tp57577_TGAC_v2_gene36738, Tp57577_TGAC_v2_gene36798, Tp57577_TGAC_v2_gene36817, Tp57577_TGAC_v2_gene36979, Tp57577_TGAC_v2_gene37039, Tp57577_TGAC_v2_gene37059,
Tp57577_TGAC_v2_gene37065, Tp57577_TGAC_v2_gene37076, Tp57577_TGAC_v2_gene3710, Tp57577_TGAC_v2_gene37181, Tp57577_TGAC_v2_gene37288, Tp57577_TGAC_v2_gene37349, Tp57577_TGAC_v2_gene37415, Tp57577_TGAC_v2_gene3742, Tp57577_TGAC_v2_gene37481, Tp57577_TGAC_v2_gene37519, Tp57577_TGAC_v2_gene37535, Tp57577_TGAC_v2_gene37538, Tp57577_TGAC_v2_gene37558, Tp57577_TGAC_v2_gene37598, Tp57577_TGAC_v2_gene37661, Tp57577_TGAC_v2_gene37706, Tp57577_TGAC_v2_gene37766, Tp57577_TGAC_v2_gene37939, Tp57577_TGAC_v2_gene38015, Tp57577_TGAC_v2_gene38030, Tp57577_TGAC_v2_gene38251, Tp57577_TGAC_v2_gene38319, Tp57577_TGAC_v2_gene38347, Tp57577_TGAC_v2_gene38370, Tp57577_TGAC_v2_gene38403,
Tp57577_TGAC_v2_gene38426, Tp57577_TGAC_v2_gene38550, Tp57577_TGAC_v2_gene38618, Tp57577_TGAC_v2_gene38703, Tp57577_TGAC_v2_gene38763, Tp57577_TGAC_v2_gene38769, Tp57577_TGAC_v2_gene38820, Tp57577_TGAC_v2_gene38835, Tp57577_TGAC_v2_gene38857, Tp57577_TGAC_v2_gene38872, Tp57577_TGAC_v2_gene38952, Tp57577_TGAC_v2_gene38970, Tp57577_TGAC_v2_gene38981, Tp57577_TGAC_v2_gene38998, Tp57577_TGAC_v2_gene39136, Tp57577_TGAC_v2_gene39140, Tp57577_TGAC_v2_gene39144, Tp57577_TGAC_v2_gene39167, Tp57577_TGAC_v2_gene39180, Tp57577_TGAC_v2_gene39207, Tp57577_TGAC_v2_gene39215, Tp57577_TGAC_v2_gene39224, Tp57577_TGAC_v2_gene39230, Tp57577_TGAC_v2_gene39281, Tp57577_TGAC_v2_gene39283,
Tp57577_TGAC_v2_gene39339, Tp57577_TGAC_v2_gene39573, Tp57577_TGAC_v2_gene39649, Tp57577_TGAC_v2_gene39660, Tp57577_TGAC_v2_gene39803, Tp57577_TGAC_v2_gene39919, Tp57577_TGAC_v2_gene39962, Tp57577_TGAC_v2_gene40001, Tp57577_TGAC_v2_gene40030, Tp57577_TGAC_v2_gene40072, Tp57577_TGAC_v2_gene40132, Tp57577_TGAC_v2_gene40180, Tp57577_TGAC_v2_gene40280, Tp57577_TGAC_v2_gene4034, Tp57577_TGAC_v2_gene40374, Tp57577_TGAC_v2_gene40385, Tp57577_TGAC_v2_gene40494, Tp57577_TGAC_v2_gene4062, Tp57577_TGAC_v2_gene40663, Tp57577_TGAC_v2_gene40775, Tp57577_TGAC_v2_gene40844, Tp57577_TGAC_v2_gene4122, Tp57577_TGAC_v2_gene4156, Tp57577_TGAC_v2_gene4166, Tp57577_TGAC_v2_gene4175,
Tp57577_TGAC_v2_gene4204, Tp57577_TGAC_v2_gene4264, Tp57577_TGAC_v2_gene4269, Tp57577_TGAC_v2_gene4277, Tp57577_TGAC_v2_gene4347, Tp57577_TGAC_v2_gene4354, Tp57577_TGAC_v2_gene4381, Tp57577_TGAC_v2_gene4389, Tp57577_TGAC_v2_gene4404, Tp57577_TGAC_v2_gene4457, Tp57577_TGAC_v2_gene4460, Tp57577_TGAC_v2_gene4475, Tp57577_TGAC_v2_gene4532, Tp57577_TGAC_v2_gene460, Tp57577_TGAC_v2_gene4606, Tp57577_TGAC_v2_gene4610, Tp57577_TGAC_v2_gene47, Tp57577_TGAC_v2_gene4889, Tp57577_TGAC_v2_gene4909, Tp57577_TGAC_v2_gene5008, Tp57577_TGAC_v2_gene503, Tp57577_TGAC_v2_gene5030, Tp57577_TGAC_v2_gene5031, Tp57577_TGAC_v2_gene5051, Tp57577_TGAC_v2_gene5063,
Tp57577_TGAC_v2_gene5270, Tp57577_TGAC_v2_gene5326, Tp57577_TGAC_v2_gene5456, Tp57577_TGAC_v2_gene5474, Tp57577_TGAC_v2_gene5541, Tp57577_TGAC_v2_gene5556, Tp57577_TGAC_v2_gene559, Tp57577_TGAC_v2_gene5641, Tp57577_TGAC_v2_gene5643, Tp57577_TGAC_v2_gene5697, Tp57577_TGAC_v2_gene5806, Tp57577_TGAC_v2_gene5835, Tp57577_TGAC_v2_gene5837, Tp57577_TGAC_v2_gene588, Tp57577_TGAC_v2_gene5922, Tp57577_TGAC_v2_gene604, Tp57577_TGAC_v2_gene6068, Tp57577_TGAC_v2_gene6076, Tp57577_TGAC_v2_gene6080, Tp57577_TGAC_v2_gene6097, Tp57577_TGAC_v2_gene6139, Tp57577_TGAC_v2_gene6145, Tp57577_TGAC_v2_gene6157, Tp57577_TGAC_v2_gene6164, Tp57577_TGAC_v2_gene6174,
Tp57577_TGAC_v2_gene6220, Tp57577_TGAC_v2_gene6222, Tp57577_TGAC_v2_gene6255, Tp57577_TGAC_v2_gene6422, Tp57577_TGAC_v2_gene6459, Tp57577_TGAC_v2_gene6471, Tp57577_TGAC_v2_gene6481, Tp57577_TGAC_v2_gene6603, Tp57577_TGAC_v2_gene6607, Tp57577_TGAC_v2_gene6620, Tp57577_TGAC_v2_gene6658, Tp57577_TGAC_v2_gene6700, Tp57577_TGAC_v2_gene671, Tp57577_TGAC_v2_gene6785, Tp57577_TGAC_v2_gene6881, Tp57577_TGAC_v2_gene694, Tp57577_TGAC_v2_gene6971, Tp57577_TGAC_v2_gene6977, Tp57577_TGAC_v2_gene7002, Tp57577_TGAC_v2_gene7028, Tp57577_TGAC_v2_gene7072, Tp57577_TGAC_v2_gene7098, Tp57577_TGAC_v2_gene7105, Tp57577_TGAC_v2_gene7115, Tp57577_TGAC_v2_gene7185,
Tp57577_TGAC_v2_gene7296, Tp57577_TGAC_v2_gene7353, Tp57577_TGAC_v2_gene7387, Tp57577_TGAC_v2_gene7519, Tp57577_TGAC_v2_gene7569, Tp57577_TGAC_v2_gene7597, Tp57577_TGAC_v2_gene7609, Tp57577_TGAC_v2_gene7657, Tp57577_TGAC_v2_gene7743, Tp57577_TGAC_v2_gene7828, Tp57577_TGAC_v2_gene7874, Tp57577_TGAC_v2_gene7895, Tp57577_TGAC_v2_gene8013, Tp57577_TGAC_v2_gene8076, Tp57577_TGAC_v2_gene8078, Tp57577_TGAC_v2_gene8282, Tp57577_TGAC_v2_gene8349, Tp57577_TGAC_v2_gene8383, Tp57577_TGAC_v2_gene84, Tp57577_TGAC_v2_gene8409, Tp57577_TGAC_v2_gene8654, Tp57577_TGAC_v2_gene874, Tp57577_TGAC_v2_gene8830, Tp57577_TGAC_v2_gene8859, Tp57577_TGAC_v2_gene8988,
Tp57577_TGAC_v2_gene8997, Tp57577_TGAC_v2_gene9077, Tp57577_TGAC_v2_gene9138, Tp57577_TGAC_v2_gene9154, Tp57577_TGAC_v2_gene9178, Tp57577_TGAC_v2_gene9240, Tp57577_TGAC_v2_gene9377, Tp57577_TGAC_v2_gene939, Tp57577_TGAC_v2_gene9481, Tp57577_TGAC_v2_gene9548, Tp57577_TGAC_v2_gene9708, Tp57577_TGAC_v2_gene9774, Tp57577_TGAC_v2_gene9839, Tp57577_TGAC_v2_gene9850, Tp57577_TGAC_v2_gene9866, Tp57577_TGAC_v2_gene9889, Tp57577_TGAC_v2_gene9894, Tp57577_TGAC_v2_gene994, Tp57577_TGAC_v2_gene9945, Tp57577_TGAC_v2_gene9961
